EMBL GEMs Pseudooceanicola marinus CECT 7751: Alanine and Aspartate Metabolism
Organism: Pseudooceanicola marinus CECT 7751
5 reactions and 8 genes.
The model file names no subsystems; reactions are grouped by the subsystem or pathway that their identifiers have in BiGG, VMH, KEGG or MetaCyc, so a group may be only a fragment of its pathway.

1. Alanine racemase, EC 5.1.1.1
   L-Alanine <-> D-Alanine  (cytosol)
   Genes: WP_085888376.1

2. D-Amino acid dehydrogenase, EC 1.4.99.1
   D-Alanine + FAD + H2O -> FADH2 + Ammonium + Pyruvate  (cytosol)
   Genes: WP_085887030.1

3. L-asparaginase, EC 3.5.1.38
   L-Asparagine + H2O -> L-Aspartate + Ammonium  (cytosol)
   Genes: WP_085889286.1

4. Asparagine synthetase, EC 6.3.1.1
   L-Aspartate + ATP + Ammonium -> AMP + L-Asparagine + H+ + Diphosphate  (cytosol)
   Genes: WP_085889286.1

5. Aspartate transaminase, EC 2.6.1.1
   2-Oxoglutarate + L-Aspartate <-> L-Glutamate + Oxaloacetate  (cytosol)
   Genes: WP_085886898.1 or WP_085887555.1 or WP_085888545.1 or WP_085888708.1 or WP_085889082.1

Genes: WP_085888376.1, WP_085889286.1, WP_085886898.1, WP_085887555.1, WP_085888545.1, WP_085888708.1, WP_085889082.1, WP_085887030.1